Organism: Triticum aestivum
Source: MapMan bin assignment (PLAZA 5.0)

Genes assigned to this bin (3):
- LOC123087095 (NADH dehydrogenase [ubiquinone] iron-sulfur protein 1, mitochondrial)
- LOC123090867 (NADH dehydrogenase [ubiquinone] iron-sulfur protein 1, mitochondrial)
- LOC123095882 (NADH dehydrogenase [ubiquinone] iron-sulfur protein 1, mitochondrial)

MapMan bin: Cellular respiration > oxidative phosphorylation > NADH dehydrogenase complex > module N (electron input) > component NQO3
Identifier: 2.4.1.1.3
Parent bin: Cellular respiration > oxidative phosphorylation > NADH dehydrogenase complex > module N (electron input)
